Protein lipoylation via endogenous pathway in Enterobacter genomosp. O

Class: Protein modification. Proteins placed by automatic annotation (unreviewed entries).

Sub-pathway: protein N(6)-(lipoyl)lysine from octanoyl-[acyl-carrier-protein]
Step 1 of 2: lipoyl(octanoyl) transferase (EC 2.3.1.181). Genes: lipB (AWI28_13370, A0A0X4ETE6)
  octanoyl-[ACP] + L-lysyl-[protein] = N(6)-octanoyl-L-lysyl-[protein] + holo-[ACP] + H(+) [RHEA:17665]
Step 2 of 2: lipoyl synthase (EC 2.8.1.8). Genes: lipA (AWI28_13360, A0A0X4ETF6)
  [[Fe-S] cluster scaffold protein carrying a second [4Fe-4S](2+) cluster] + N(6)-octanoyl-L-lysyl-[protein] + 2 oxidized [2Fe-2S]-[ferredoxin] + 2 S-adenosyl-L-methionine + 4 H(+) = [[Fe-S] cluster scaffold protein] + N(6)-[(R)-dihydrolipoyl]-L-lysyl-[protein] + 4 Fe(3+) + 2 hydrogen sulfide + 2 5'-deoxyadenosine + 2 L-methionine + 2 reduced [2Fe-2S]-[ferredoxin] [RHEA:16585]
